Organism: Paenibacillus apii. Proteins placed by automatic annotation (unreviewed entries).

Other members. Genes: nifB (G5B47_03060, A0A6M1PE16), nifB (G5B47_03200, A0A6M1PHI5), nifE (G5B47_14505, A0A6M1PJL6), nifB (G5B47_13915, A0A6M1PLY1), nifN (G5B47_14500, A0A6M1PMC3), nifN (G5B47_13905, A0A6M1PMG0), nifB (G5B47_14525, A0A6M1PPF5)

Pathway: Fe-Mo cofactor biosynthesis (cofactor biosynthesis) in Paenibacillus apii.
